DUMP biosynthesis in Aquimarina amphilecti

Class: Pyrimidine metabolism. Proteins placed by automatic annotation (unreviewed entries).

Sub-pathway: dUMP from dCTP (dUTP route)
Step 2 of 2: dUTP diphosphatase (EC 3.6.1.23). Genes: dut (SAMN04487910_1043, A0A1H7JMJ5)
  dUTP + H2O = dUMP + diphosphate + H(+) [RHEA:10248]
